A KEGG organism pathway
Organism: Butyrivibrio fibrisolvens (Prokaryotes > Bacteria > Clostridia > Butyrivibrio)
Genes are placed on KEGG's reference pathway by orthology. The organism may not use every step.

Reactions
- Acetoacetyl-CoA => Acetyl-CoA. 2 Acetyl-CoA <=> CoA + Acetoacetyl-CoA (R00238, EC 2.3.1.9). Catalysed by acetyl-CoA C-acetyltransferase: CIY_01200.
- 4-Trimethylammoniobutanal => 4-Trimethylammoniobutanoate. 4-Trimethylammoniobutanal + NAD+ + H2O <=> 4-Trimethylammoniobutanoate + NADH + H+ (R03283, EC 1.2.1.3). Catalysed by aldehyde dehydrogenase (NAD+): CIY_22910.

This pathway is Lysine degradation - Butyrivibrio fibrisolvens.
KEGG pathway bfi00310
Class: Metabolism > Amino acid metabolism
